Organism: Streptomyces chromofuscus. Proteins placed by automatic annotation (unreviewed entries).

Sub-pathway: 2-oxobutanoate from pyruvate
Step 1 of 3: (R)-citramalate synthase (EC 2.3.3.21). Genes: IPT68_26230 (A0A7M2T3I8)
  pyruvate + acetyl-CoA + H2O = (3R)-citramalate + CoA + H(+) [RHEA:19045]

Sub-pathway: L-isoleucine from 2-oxobutanoate
Step 1 of 4: acetolactate synthase (EC 2.2.1.6). Genes: ilvN (IPT68_26145, A0A7M2T3S8), IPT68_26140 (A0A7M2T709)
  2 pyruvate + H(+) = (2S)-2-acetolactate + CO2 [RHEA:25249]
Step 2 of 4: ketol-acid reductoisomerase (NADP(+)) (EC 1.1.1.86); ketol-acid reductoisomerase [NAD(P)(+)] (EC 1.1.1.383). Genes: ilvC (IPT68_26150, A0A7M2T5Q9)
  (2R)-2,3-dihydroxy-3-methylbutanoate + NADP(+) = (2S)-2-acetolactate + NADPH + H(+) [RHEA:22068]
  (2R,3R)-2,3-dihydroxy-3-methylpentanoate + NADP(+) = (S)-2-ethyl-2-hydroxy-3-oxobutanoate + NADPH + H(+) [RHEA:13493]
Step 3 of 4: dihydroxy-acid dehydratase (EC 4.2.1.9). Genes: ilvD (IPT68_20525, A0A7M2T0Q1)
  (2R,3R)-2,3-dihydroxy-3-methylpentanoate = (S)-3-methyl-2-oxopentanoate + H2O [RHEA:27694]
  (2R)-2,3-dihydroxy-3-methylbutanoate = 3-methyl-2-oxobutanoate + H2O [RHEA:24809]
Step 4 of 4: branched-chain-amino-acid transaminase (EC 2.6.1.42). Genes: IPT68_26195 (A0A7M2T731)
  L-valine + 2-oxoglutarate = 3-methyl-2-oxobutanoate + L-glutamate [RHEA:24813]
  L-isoleucine + 2-oxoglutarate = (S)-3-methyl-2-oxopentanoate + L-glutamate [RHEA:24801]
  L-leucine + 2-oxoglutarate = 4-methyl-2-oxopentanoate + L-glutamate [RHEA:18321]

Pathway: L-isoleucine biosynthesis (amino-acid biosynthesis) in Streptomyces chromofuscus.
